# RNA polymerase - Streptomyces explomaris
KEGG pathway sexp03020
Organism: Streptomyces explomaris (Prokaryotes > Bacteria > Actinomycetota > Streptomyces)
Projected from a reference pathway through KEGG orthologs, so not all of it need apply to this organism.
Only part of this genome's gene assignments is listed here.
Class: Genetic Information Processing > Transcription

## Genes
  SLV14_004559: DNA-directed RNA polymerase subunit alpha [K03040; EC 2.7.7.6]
  rpoB (SLV14_004523): DNA-directed RNA polymerase subunit beta [K03043; EC 2.7.7.6]
  SLV14_004524: DNA-directed RNA polymerase subunit beta' [K03046; EC 2.7.7.6]
  rpoZ (SLV14_006532): DNA-directed RNA polymerase subunit omega [K03060; EC 2.7.7.6]
